Peptidoglycan biosynthesis in Lactococcus garvieae Lg2

Class: Cell wall biogenesis. Proteins placed by automatic annotation (unreviewed entries).

Member: tetrahydrofolate synthase (EC 6.3.2.17). Genes: LCGL_1016 (F9VDS5)
  (6S)-5,6,7,8-tetrahydrofolyl-(gamma-L-Glu)(n) + L-glutamate + ATP = (6S)-5,6,7,8-tetrahydrofolyl-(gamma-L-Glu)(n+1) + ADP + phosphate + H(+) [RHEA:10580]
Member: D-alanine--D-alanine ligase (EC 6.3.2.4). Genes: ddl (LCGL_0213, F9VBH2)
  2 D-alanine + ATP = D-alanyl-D-alanine + ADP + phosphate + H(+) [RHEA:11224]
Member: UDP-N-acetylmuramate dehydrogenase (EC 1.3.1.98). Genes: murB (LCGL_0867, F9VDC6)
  UDP-N-acetyl-alpha-D-muramate + NADP(+) = UDP-N-acetyl-3-O-(1-carboxyvinyl)-alpha-D-glucosamine + NADPH + H(+) [RHEA:12248]
Member: glutamate racemase (EC 5.1.1.3). Genes: murI (LCGL_0996, F9VDQ5)
  L-glutamate = D-glutamate [RHEA:12813]
Member: UDP-N-acetylmuramoyl-L-alanine--D-glutamate ligase (EC 6.3.2.9). Genes: murD (LCGL_0451, F9VC60)
  UDP-N-acetyl-alpha-D-muramoyl-L-alanine + D-glutamate + ATP = UDP-N-acetyl-alpha-D-muramoyl-L-alanyl-D-glutamate + ADP + phosphate + H(+) [RHEA:16429]
Member: UDP-N-acetylglucosamine 1-carboxyvinyltransferase (EC 2.5.1.7). Genes: murA (LCGL_0338, F9VBU7), murA (LCGL_1774, F9VFY3)
  phosphoenolpyruvate + UDP-N-acetyl-alpha-D-glucosamine = UDP-N-acetyl-3-O-(1-carboxyvinyl)-alpha-D-glucosamine + phosphate [RHEA:18681]
Member: phospho-N-acetylmuramoyl-pentapeptide-transferase (EC 2.7.8.13). Genes: mraY (LCGL_0612, F9VCM1)
  UDP-N-acetyl-alpha-D-muramoyl-L-alanyl-gamma-D-glutamyl-L-lysyl-D-alanyl-D-alanine + di-trans,octa-cis-undecaprenyl phosphate = Mur2Ac(oyl-L-Ala-gamma-D-Glu-L-Lys-D-Ala-D-Ala)-di-trans,octa-cis-undecaprenyl diphosphate + UMP [RHEA:21920]
Member: undecaprenyldiphospho-muramoylpentapeptide beta-N-acetylglucosaminyltransferase (EC 2.4.1.227). Genes: murG (LCGL_0452, F9VC61)
  Mur2Ac(oyl-L-Ala-gamma-D-Glu-L-Lys-D-Ala-D-Ala)-di-trans,octa-cis-undecaprenyl diphosphate + UDP-N-acetyl-alpha-D-glucosamine = beta-D-GlcNAc-(1->4)-Mur2Ac(oyl-L-Ala-gamma-D-Glu-L-Lys-D-Ala-D-Ala)-di-trans,octa-cis-undecaprenyl diphosphate + UDP + H(+) [RHEA:23192]
Member: UDP-N-acetylmuramate--L-alanine ligase (EC 6.3.2.8). Genes: murC (LCGL_1763, F9VFX2)
  UDP-N-acetyl-alpha-D-muramate + L-alanine + ATP = UDP-N-acetyl-alpha-D-muramoyl-L-alanine + ADP + phosphate + H(+) [RHEA:23372]
Member: UDP-N-acetylmuramoyl-tripeptide--D-alanyl-D-alanine ligase (EC 6.3.2.10). Genes: murF (LCGL_0215, F9VBH4)
  D-alanyl-D-alanine + UDP-N-acetyl-alpha-D-muramoyl-L-alanyl-gamma-D-glutamyl-meso-2,6-diaminopimelate + ATP = UDP-N-acetyl-alpha-D-muramoyl-L-alanyl-gamma-D-glutamyl-meso-2,6-diaminopimeloyl-D-alanyl-D-alanine + ADP + phosphate + H(+) [RHEA:28374]
  UDP-N-acetyl-alpha-D-muramoyl-L-alanyl-gamma-D-glutamyl-L-lysine + D-alanyl-D-alanine + ATP = UDP-N-acetyl-alpha-D-muramoyl-L-alanyl-gamma-D-glutamyl-L-lysyl-D-alanyl-D-alanine + ADP + phosphate + H(+) [RHEA:16085]
Member: lipid II isoglutaminyl synthase (glutamine-hydrolyzing) (EC 6.3.5.13); glutaminase (EC 3.5.1.2). Genes: gatD (LCGL_0838, F9VD97)
  beta-D-GlcNAc-(1->4)-Mur2Ac(oyl-L-Ala-gamma-D-Glu-L-Lys-D-Ala-D-Ala)-di-trans,octa-cis-undecaprenyl diphosphate + L-glutamine + ATP + H2O = beta-D-GlcNAc-(1->4)-Mur2Ac(oyl-L-Ala-D-isoglutaminyl-L-Lys-D-Ala-D-Ala)-di-trans,octa-cis-undecaprenyl diphosphate + L-glutamate + ADP + phosphate + H(+) [RHEA:57928]
  L-glutamine + H2O = L-glutamate + NH4(+) [RHEA:15889]
Member: lipid II isoglutaminyl synthase (glutamine-hydrolyzing) (EC 6.3.5.13). Genes: murT (LCGL_0839, F9VD98)
  beta-D-GlcNAc-(1->4)-Mur2Ac(oyl-L-Ala-gamma-D-Glu-L-Lys-D-Ala-D-Ala)-di-trans,octa-cis-undecaprenyl diphosphate + L-glutamine + ATP + H2O = beta-D-GlcNAc-(1->4)-Mur2Ac(oyl-L-Ala-D-isoglutaminyl-L-Lys-D-Ala-D-Ala)-di-trans,octa-cis-undecaprenyl diphosphate + L-glutamate + ADP + phosphate + H(+) [RHEA:57928]
  beta-D-GlcNAc-(1->4)-Mur2Ac(oyl-L-Ala-gamma-D-O-P-Glu-L-Lys-D-Ala-D-Ala)-di-trans,octa-cis-undecaprenyl diphosphate + NH4(+) = beta-D-GlcNAc-(1->4)-Mur2Ac(oyl-L-Ala-D-isoglutaminyl-L-Lys-D-Ala-D-Ala)-di-trans,octa-cis-undecaprenyl diphosphate + phosphate + H(+) [RHEA:57932]
  beta-D-GlcNAc-(1->4)-Mur2Ac(oyl-L-Ala-gamma-D-Glu-L-Lys-D-Ala-D-Ala)-di-trans,octa-cis-undecaprenyl diphosphate + ATP = beta-D-GlcNAc-(1->4)-Mur2Ac(oyl-L-Ala-gamma-D-O-P-Glu-L-Lys-D-Ala-D-Ala)-di-trans,octa-cis-undecaprenyl diphosphate + ADP [RHEA:59488]
Other members. Genes: murE (LCGL_0383, F9VBZ2), LCGL_1963 (F9VGH2)
